# RNA degradation - Fusarium graminearum
KEGG pathway fgr03018
Organism: Fusarium graminearum (Eukaryotes > Fungi > Ascomycetes > Sordariomycetes)
Derived from the reference map by orthology, which does not show that the pathway is active here.
Class: Genetic Information Processing > Folding, sorting and degradation

Interactions and regulation (reference wiring, genes placed by orthology)
FGSG_08390 [PAN2] binds FGSG_08928 [PAN3].
FGSG_08421 [PABPC] activates FGSG_08928 [PAN3] by binding.
FGSG_08421 [PABPC] activates FGSG_05565 [CNOT7_8].

Genes
FGSG_09810: hypothetical protein [K12584; EC 3.6.1.59]
FGSG_13120: hypothetical protein [K07573]
FGSG_09961: hypothetical protein [K03679]
FGSG_08645: hypothetical protein [K03681]
FGSG_08578: hypothetical protein [K12586]
FGSG_04277: hypothetical protein [K12587]
FGSG_10879: hypothetical protein [K12589]
FGSG_09363: hypothetical protein [K11600]
FGSG_01091: hypothetical protein [K12590]
FGSG_05509: hypothetical protein [K03678]
FGSG_01184: mitotic control protein dis3 [K12585; EC 3.1.13.-]
FGSG_06049: hypothetical protein [K12591; EC 3.1.13.-]
FGSG_08866: hypothetical protein [K12592]
FGSG_08158: hypothetical protein [K03514; EC 2.7.7.19]
FGSG_01656: ATP-dependent RNA helicase DOB1 [K12598; EC 5.6.2.6]
FGSG_02781: antiviral helicase SKI2 [K12599; EC 5.6.2.6]
FGSG_12904: hypothetical protein [K12600]
FGSG_12856: hypothetical protein [K12601]
FGSG_02043: hypothetical protein [K12603; EC 3.1.13.4]
FGSG_08474: hypothetical protein [K12604]
FGSG_12685: hypothetical protein [K12605]
FGSG_13746: hypothetical protein [K12580]
FGSG_09233: hypothetical protein [K10643; EC 2.3.2.27]
FGSG_05565: CCR4-NOT transcription complex subunit 7 [K12581]
FGSG_09275: cell differentiation protein rcd1 [K12606]
FGSG_07165: hypothetical protein [K12608]
FGSG_00434: hypothetical protein [K12609]
FGSG_08421: polyadenylate-binding protein [K13126]
FGSG_08390: hypothetical protein [K12571; EC 3.1.13.4]
FGSG_08928: hypothetical protein [K12572]
FGSG_05411: hypothetical protein [K12613; EC 3.6.1.62]
FGSG_10791: ATP-dependent RNA helicase DHH1 [K12614; EC 5.6.2.7]
FGSG_05523: hypothetical protein [K12615]
FGSG_09663: hypothetical protein [K12617]
FGSG_06799: hypothetical protein [K12618; EC 3.1.13.-]
FGSG_10716: 5'-3' exoribonuclease 2 [K12619; EC 3.1.13.-]
FGSG_10875: hypothetical protein [K12620]
FGSG_00360: hypothetical protein [K12621]
FGSG_12193: hypothetical protein [K12622]
FGSG_05320: hypothetical protein [K12623]
FGSG_06819: hypothetical protein [K12624]
FGSG_00458: hypothetical protein [K12625]
FGSG_08929: hypothetical protein [K12626]
FGSG_00466: hypothetical protein [K12627]
FGSG_01346: enolase [K01689; EC 4.2.1.11]
FGSG_09456: 6-phosphofructokinase [K00850; EC 2.7.1.11]
FGSG_06154: heat shock protein SSC1 [K04043]
FGSG_06246: heat shock protein 60 [K04077; EC 5.6.1.7]
